Pathway: Glycerolipid metabolism - Burkholderia cenocepacia H111
KEGG pathway bceo00561
Organism: Burkholderia cenocepacia H111 (Prokaryotes > Bacteria > Betaproteobacteria > Burkholderia)
Derived from the reference map by orthology, which does not show that the pathway is active here.
Class: Metabolism > Lipid metabolism

Acylglycerol degradation (module M00098, complete in this genome)
1. Triacylglycerol => 1,2-Diacyl-sn-glycerol. Triacylglycerol + H2O <=> 1,2-Diacyl-sn-glycerol + Fatty acid (R02250, EC 3.1.1.3). Catalysed by triacylglycerol lipase: lipA (I35_4869).
2. 1,2-Diacyl-sn-glycerol => 1-Acylglycerol. 1,2-Diacyl-sn-glycerol + H2O <=> 1-Acylglycerol + Fatty acid (R02687, EC 3.1.1.3). Catalysed by triacylglycerol lipase: lipA.
3. 1-Acylglycerol => Glycerol. 1-Acylglycerol + H2O <=> Glycerol + Fatty acid (R01351, EC 3.1.1.23). Catalysed by acylglycerol lipase: Lysophospholipase (I35_0924).

Further reactions
  1-Acyl-sn-glycerol 3-phosphate => Phosphatidate. Phosphatidate + CoA <=> 1-Acyl-sn-glycerol 3-phosphate + Acyl-CoA (R02241, EC 2.3.1.51). Catalysed by 1-acyl-sn-glycerol-3-phosphate acyltransferase: I35_2767, plsC (I35_0727).
  Glycerol => sn-Glycerol 3-phosphate. ATP + Glycerol <=> ADP + sn-Glycerol 3-phosphate (R00847, EC 2.7.1.30). Catalysed by glycerol kinase: glpK (I35_2743), I35_4948.
  Acyl phosphate + sn-Glycerol 3-phosphate => 1-Acyl-sn-glycerol 3-phosphate. Acyl phosphate + sn-Glycerol 3-phosphate <=> 1-Acyl-sn-glycerol 3-phosphate + Orthophosphate (R12241, EC 2.3.1.275). Catalysed by acyl phosphate:glycerol-3-phosphate acyltransferase: I35_2627.
  1,2-Diacyl-sn-glycerol => Phosphatidate. ATP + 1,2-Diacyl-sn-glycerol <=> ADP + Phosphatidate (R02240, EC 2.7.1.107). Catalysed by diacylglycerol kinase (ATP): I35_2291.
  Digalactosyl-diacylglycerol => 1,2-Diacyl-3-beta-D-galactosyl-sn-glycerol. Digalactosyl-diacylglycerol + H2O <=> 1,2-Diacyl-3-beta-D-galactosyl-sn-glycerol + D-Galactose (R04470, EC 3.2.1.22). Catalysed by alpha-galactosidase: I35_7506.
  1,2-Diacyl-sn-glycerol => 1,2-Diacyl-3-alpha-D-glucosyl-sn-glycerol. UDP-glucose + 1,2-Diacyl-sn-glycerol <=> UDP + 1,2-Diacyl-3-alpha-D-glucosyl-sn-glycerol (R10850, EC 2.4.1.337). Catalysed by 1,2-diacylglycerol 3-alpha-glucosyltransferase/glucuronosyltransferase: I35_2290.
  Glycerone => Glycerone phosphate. ATP + Glycerone <=> ADP + Glycerone phosphate (R01011, EC 2.7.1.29). Catalysed by triose/dihydroxyacetone kinase / FAD-AMP lyase (cyclizing): I35_7048.
  D-Glyceraldehyde <=> D-Glycerate. D-Glyceraldehyde + NAD+ + H2O <=> D-Glycerate + NADH + H+ (R01752, EC 1.2.1.3). Catalysed by aldehyde dehydrogenase (NAD+): I35_7291, I35_2484, I35_5951, I35_7136, I35_7415, I35_1748.
  D-Glycerate => 2-Phospho-D-glycerate. D-Glycerate + ATP <=> 2-Phospho-D-glycerate + ADP (R08572, EC 2.7.1.165). Catalysed by glycerate 2-kinase: I35_1920.
  Glycerol <=> D-Glyceraldehyde. Glycerol + NADP+ <=> D-Glyceraldehyde + NADPH + H+ (R01041, EC 1.1.1.2). Catalysed by alcohol dehydrogenase (NADP+): I35_3177.
  Acyl-[acyl-carrier protein] => Acyl phosphate. Acyl-[acyl-carrier protein] + Orthophosphate <=> Acyl phosphate + Acyl-carrier protein (R12240, EC 2.3.1.274). Catalysed by phosphate acyltransferase: plsX (I35_0988).

Modules complete in this genome
  Acylglycerol degradation (M00098)
